DNA replication in Neobacillus notoginsengisoli

Class: Genetic information processing. Proteins placed by automatic annotation (unreviewed entries).

Member: ribonucleoside-diphosphate reductase (EC 1.17.4.1). Genes: D1B31_19810 (A0A417YL24), D1B31_19815 (A0A417YL37), D1B31_09070 (A0A417YUV9)
  a 2'-deoxyribonucleoside 5'-diphosphate + [thioredoxin]-disulfide + H2O = a ribonucleoside 5'-diphosphate + [thioredoxin]-dithiol [RHEA:23252]
